UDP-N-acetyl-alpha-D-glucosamine biosynthesis in Romboutsia ilealis

Class: Nucleotide-sugar biosynthesis. Proteins placed by automatic annotation (unreviewed entries).

Sub-pathway: UDP-N-acetyl-alpha-D-glucosamine from N-acetyl-alpha-D-glucosamine 1-phosphate
Step 1 of 1: UDP-N-acetylglucosamine diphosphorylase (EC 2.7.7.23); glucosamine-1-phosphate N-acetyltransferase (EC 2.3.1.157). Genes: glmU (CRIB_24, A0A1V1HXZ8)
  N-acetyl-alpha-D-glucosamine 1-phosphate + UTP + H(+) = UDP-N-acetyl-alpha-D-glucosamine + diphosphate [RHEA:13509]
  alpha-D-glucosamine 1-phosphate + acetyl-CoA = N-acetyl-alpha-D-glucosamine 1-phosphate + CoA + H(+) [RHEA:13725]
